FMN biosynthesis in Rivibacter subsaxonicus

Class: Cofactor biosynthesis. Proteins placed by automatic annotation (unreviewed entries).

Sub-pathway: FMN from riboflavin (ATP route)
Step 1 of 1: riboflavin kinase (EC 2.7.1.26); FAD synthase (EC 2.7.7.2). Genes: EV670_0782 (A0A4Q7W161)
  riboflavin + ATP = FMN + ADP + H(+) [RHEA:14357]
  FMN + ATP + H(+) = FAD + diphosphate [RHEA:17237]
